A KEGG organism pathway
Organism: Megasphaera stantonii (Prokaryotes > Bacteria > other Bacillota > Megasphaera)
Derived from the reference map by orthology, which does not show that the pathway is active here.

[Reaction sequence 1]
1) Oxaloacetate + Acetyl-CoA <=> Citrate. Citrate + CoA <=> Acetyl-CoA + H2O + Oxaloacetate (R00351, EC 2.3.3.1). Catalysed by citrate synthase: DKB62_06590.
2) Citrate <=> Isocitrate. Citrate <=> cis-Aconitate + H2O (R01325, EC 4.2.1.3). Catalysed by aconitate hydratase: DKB62_06585. Then: Isocitrate <=> cis-Aconitate + H2O (R01900, EC 4.2.1.3). Catalysed by aconitate hydratase: DKB62_06585. Alternatively: Citrate <=> Isocitrate (R01324, EC 4.2.1.3). Catalysed by aconitate hydratase: DKB62_06585.
3) Isocitrate <=> 2-Oxoglutarate. Isocitrate + NAD+ <=> 2-Oxoglutarate + CO2 + NADH + H+ (R00709, EC 1.1.1.41). Catalysed by isocitrate dehydrogenase (NAD+): DKB62_06595.

[Reaction sequence 2 (genes listed for only part of it)]
1) Acetyl-CoA + Oxaloacetate <=> Citrate. Reaction R00351 (DKB62_06590), as in step 1 of reaction sequence 1.
2) Citrate <=> Isocitrate. Reaction R01325 (DKB62_06585), as in step 2 of reaction sequence 1. Then: Reaction R01900 (DKB62_06585), as in step 2 of reaction sequence 1. Alternatively: Reaction R01324 (DKB62_06585), as in step 2 of reaction sequence 1.
3) Isocitrate <=> 2-Oxoglutarate. Reaction R00709 (DKB62_06595), as in step 3 of reaction sequence 1.
4) 2-Oxoglutarate + Enzyme N6-(lipoyl)lysine => [Dihydrolipoyllysine-residue succinyltransferase] S-succinyldihydrolipoyllysine. Reaction R00621 then R03316 or R01700. No gene is listed for this step.
5) [Dihydrolipoyllysine-residue succinyltransferase] S-succinyldihydrolipoyllysine <=> Succinyl-CoA + Enzyme N6-(dihydrolipoyl)lysine. Reaction R02570. No gene is listed for this step.
6) Enzyme N6-(dihydrolipoyl)lysine <=> Enzyme N6-(lipoyl)lysine. Reaction R07618. No gene is listed for this step.
Alternative to steps 4-5: 2-Oxoglutarate <=> Succinyl-CoA. 2 Reduced ferredoxin + Succinyl-CoA + CO2 + 2 H+ <=> 2 Oxidized ferredoxin + 2-Oxoglutarate + CoA (R01197, EC 1.2.7.11, 1.2.7.3). Catalysed by 2-oxoglutarate/2-oxoacid ferredoxin oxidoreductase subunit alpha: DKB62_07945; 2-oxoglutarate/2-oxoacid ferredoxin oxidoreductase subunit beta: DKB62_07950; 2-oxoglutarate ferredoxin oxidoreductase subunit delta: DKB62_07940; 2-oxoglutarate ferredoxin oxidoreductase subunit gamma: DKB62_07955.
7) Succinyl-CoA <=> Succinate. Reaction R00405 or R00432 or R00727 or R10343. No gene is listed for this step.
8) Succinate <=> Fumarate. Reaction R02164. No gene is listed for this step.
9) Fumarate <=> (S)-Malate. (S)-Malate <=> Fumarate + H2O (R01082, EC 4.2.1.2). Catalysed by fumarate hydratase, class II: fumC (DKB62_01630).
10) (S)-Malate => Oxaloacetate. Reaction R00342 or R00361. No gene is listed for this step.

[Further reactions]
Pyruvate <=> Acetyl-CoA. 2 Reduced ferredoxin + Acetyl-CoA + CO2 + 2 H+ <=> 2 Oxidized ferredoxin + Pyruvate + CoA (R01196, EC 1.2.7.1, 1.2.7.11). Catalysed by pyruvate ferredoxin oxidoreductase delta subunit: DKB62_10570; pyruvate ferredoxin oxidoreductase gamma subunit: DKB62_10565; 2-oxoglutarate/2-oxoacid ferredoxin oxidoreductase subunit alpha: DKB62_07945; 2-oxoglutarate/2-oxoacid ferredoxin oxidoreductase subunit beta: DKB62_07950; pyruvate-ferredoxin/flavodoxin oxidoreductase: nifJ (DKB62_02645), nifJ (DKB62_03505), nifJ (DKB62_02820), nifJ (DKB62_04025).
Oxaloacetate => Phosphoenolpyruvate. ATP + Oxaloacetate <=> ADP + Phosphoenolpyruvate + CO2 (R00341, EC 4.1.1.49). Catalysed by phosphoenolpyruvate carboxykinase (ATP): pckA (DKB62_02735).
Pyruvate => Oxaloacetate. ATP + Pyruvate + HCO3- <=> ADP + Orthophosphate + Oxaloacetate (R00344, EC 6.4.1.1). Catalysed by pyruvate carboxylase: DKB62_04835.

[Compounds on the reference map, across all species]
Pyruvate; Acetyl-CoA; 2-Oxoglutarate; Oxaloacetate; Succinate; Thiamin diphosphate; Phosphoenolpyruvate; Succinyl-CoA; Fumarate; (S)-Malate; Citrate; Isocitrate; cis-Aconitate; 2-(alpha-Hydroxyethyl)thiamine diphosphate; Oxalosuccinate; 3-Carboxy-1-hydroxypropyl-ThPP; Enzyme N6-(lipoyl)lysine; Enzyme N6-(dihydrolipoyl)lysine; [Dihydrolipoyllysine-residue succinyltransferase] S-succinyldihydrolipoyllysine; [Dihydrolipoyllysine-residue acetyltransferase] S-acetyldihydrolipoyllysine

This pathway is Citrate cycle (TCA cycle) - Megasphaera stantonii.
KEGG pathway meg00020
Class: Metabolism > Carbohydrate metabolism

The citrate cycle (TCA cycle, Krebs cycle) is an important aerobic pathway for the final steps of the oxidation of carbohydrates and fatty acids. The cycle starts with acetyl-CoA, the activated form of acetate, derived from glycolysis and pyruvate oxidation for carbohydrates and from beta oxidation of fatty acids. The two-carbon acetyl group in acetyl-CoA is transferred to the four-carbon compound of oxaloacetate to form the six-carbon compound of citrate. In a series of reactions two carbons in citrate are oxidized to CO2 and the reaction pathway supplies NADH for use in the oxidative phosphorylation and other metabolic processes. The pathway also supplies important precursor metabolites including 2-oxoglutarate. At the end of the cycle the remaining four-carbon part is transformed back to oxaloacetate. According to the genome sequence data, many organisms seem to lack genes for the full cycle, but contain genes for specific segments.

[Modules complete in this genome]
Citrate cycle, first carbon oxidation, oxaloacetate => 2-oxoglutarate (M00010)
Pyruvate oxidation, pyruvate => acetyl-CoA (M00307)

[Related pathways]
Glycolysis / Gluconeogenesis; Ascorbate and aldarate metabolism; Fatty acid biosynthesis; Fatty acid degradation; Oxidative phosphorylation; Arginine biosynthesis; Alanine, aspartate and glutamate metabolism; Valine, leucine and isoleucine degradation; Tyrosine metabolism; D-Amino acid metabolism; Glyoxylate and dicarboxylate metabolism
